Exopolysaccharide biosynthesis - Brucella pseudintermedia
KEGG pathway bpsn00543
Organism: Brucella pseudintermedia (Prokaryotes > Bacteria > Alphaproteobacteria > Brucella)
Genes are placed on KEGG's reference pathway by orthology. The organism may not use every step.
Class: Metabolism > Glycan biosynthesis and metabolism

Extracellular polysaccharides or exopolysaccharides (EPS) are diverse macromolecules synthesized by microorganisms and secreted into the surrounding environment. Major parts of biofilms for bacterial communities are formed by exopolysaccharides, such as colonic acid, alginate, Psl polysaccharide, poly-N-acetyl-glucosamine and vibrio polysaccharide. Other examples of EPSs include amylovoran and stewartan in plant-pathogenic bacteria, as well as industrially used xanthan.

Genes:
NIK97_13990: putative colanic acid biosynthesis acetyltransferase [K03818; EC 2.3.1.-]
NIK97_13970: undecaprenyl/decaprenyl-phosphate alpha-N-acetylglucosaminyl 1-phosphate transferase [K02851; EC 2.7.8.33, 2.7.8.35]
cysE (NIK97_04070): serine O-acetyltransferase [K00640; EC 2.3.1.30]
NIK97_05170: acyltransferase [K16568]
